L-kynurenine degradation in Promerops cafer

Class: Amino-acid degradation. Proteins placed by automatic annotation (unreviewed entries).

Sub-pathway: kynurenate from L-kynurenine
Step 1 of 2: kynurenine--oxoglutarate transaminase (EC 2.6.1.7); cysteine-S-conjugate beta-lyase (EC 4.4.1.13); kynurenine--glyoxylate transaminase (EC 2.6.1.63). Genes: Kyat3 (PROCAF_R07583, A0A7K6XF94)
  L-kynurenine + 2-oxoglutarate = kynurenate + L-glutamate + H2O [RHEA:65560]
  an S-substituted L-cysteine + H2O = a thiol + pyruvate + NH4(+) [RHEA:18121]
  L-kynurenine + glyoxylate = kynurenate + glycine + H2O [RHEA:65896]
  3-hydroxy-L-kynurenine + glyoxylate = xanthurenate + glycine + H2O [RHEA:65900]
